L-proline degradation into L-glutamate in Zalophus californianus

Class: Amino-acid degradation. Proteins placed by automatic annotation (unreviewed entries).

Sub-pathway: L-glutamate from L-proline
Step 2 of 2: L-glutamate gamma-semialdehyde dehydrogenase (EC 1.2.1.88). Genes: ALDH4A1 (A0A6J2AYF2)
  L-glutamate 5-semialdehyde + NAD(+) + H2O = L-glutamate + NADH + 2 H(+) [RHEA:30235]
